MapMan bin: Protein homeostasis > protein quality control > plastidial Hsp70 chaperone system
Species: Digitaria exilis
Database: MapMan bin assignment (PLAZA 5.0)
Identifier: 19.1.4
Parent bin: Protein homeostasis > protein quality control
Child terms with annotated genes: Protein homeostasis > protein quality control > plastidial Hsp70 chaperone system > chaperone (cpHsc70) (4); Protein homeostasis > protein quality control > plastidial Hsp70 chaperone system > co-chaperone (Hsp40) (5); Protein homeostasis > protein quality control > plastidial Hsp70 chaperone system > nucleotide exchange factor (CGE) (4)

Protein homeostasis > protein quality control > plastidial Hsp70 chaperone system > chaperone (cpHsc70) (4):
Dexi3A01G0006590 Dexi3A01G0024570 Dexi3B01G0006560 Dexi3B01G0025260

Protein homeostasis > protein quality control > plastidial Hsp70 chaperone system > co-chaperone (Hsp40) (5):
Dexi6A01G0003680, Dexi6B01G0003460, Dexi9A01G0042650, Dexi9B01G0041730, DexiUA01G0023960

Protein homeostasis > protein quality control > plastidial Hsp70 chaperone system > nucleotide exchange factor (CGE) (4):
- Dexi1A01G0020250
- Dexi1B01G0018930
- Dexi7A01G0006620
- Dexi7B01G0007560
